Glycerophospholipid metabolism in Streptococcus oralis ERR2221353
Subsystem of AGORA2 Streptococcus oralis ERR2221353, a genome-scale metabolic model of Streptococcus oralis ERR2221353, version 2.01. It holds 122 reactions and 16 genes.

1. 14-methyl-hexa-decanoyl-ACP[acyl-carrier-protein] transferase (AIHPDCOATA), EC 2.3.1.180
   14-methyl-hexa-decanoyl-ACP + CoA ⇌ acyl carrier protein + fa12coa,Anteiso-C17:0 CoA Anteisoheptadecanoyl-CoA  (cytosol)
   Genes: ERR2221353.contigs.RAST.CDS.1168

2. 2-methylbutanoyl-CoA[acyl-carrier-protein] transferase (2MBCOATA), EC 2.3.1.180
   2-methylbutanoyl-CoA(4-) + acyl carrier protein ⇌ 2-methylbutanoyl-ACP,2-methylbutyryl-ACP + CoA  (cytosol)
   Genes: ERR2221353.contigs.RAST.CDS.1168

3. 12-methyl-tetra-decanoyl-ACP[acyl-carrier-protein] transferase (AIPDCOATA), EC 2.3.1.180
   12-methyl-tetra-decanoyl-ACP + CoA ⇌ acyl carrier protein + fa4coa,Anteiso-C15:0 CoA Anteisopentadecanoyl-CoA  (cytosol)
   Genes: ERR2221353.contigs.RAST.CDS.1168

4. 2-methylpropionyl-CoA[acyl-carrier-protein] transferase (IBCOATA), EC 2.3.1.180
   acyl carrier protein + isobutyryl-CoA(4-) ⇌ 2-methylpropionyl-ACP,isobutyryl-ACP + CoA  (cytosol)
   Genes: ERR2221353.contigs.RAST.CDS.1168

5. 14-methyl-pentadecanoyl-ACP[acyl-carrier-protein] transferase (IHDCOATA), EC 2.3.1.180
   14-methyl-pentadecanoyl-ACP + CoA ⇌ acyl carrier protein + fa6coa,Iso-C16:0 CoA Isohexadecanoyl-CoA  (cytosol)
   Genes: ERR2221353.contigs.RAST.CDS.1168

6. 15-methyl-hexa-decanoyl-ACP[acyl-carrier-protein] transferase (IHPDCOATA), EC 2.3.1.180
   15-methyl-hexa-decanoyl-ACP + CoA ⇌ acyl carrier protein + fa11coa, Iso-C17:0 CoA Isoheptadecanoyl-CoA  (cytosol)
   Genes: ERR2221353.contigs.RAST.CDS.1168

7. 13-methyl-tetra-decanoyl-ACP[acyl-carrier-protein] transferase (IPDCOATA), EC 2.3.1.180
   13-methyl-tetra-decanoyl-ACP + CoA ⇌ acyl carrier protein + fa3coa,Iso-C15:0 CoA Isopentadecanoyl-CoA  (cytosol)
   Genes: ERR2221353.contigs.RAST.CDS.1168

8. 12-methyl-tridecanoyl-ACP[acyl-carrier-protein] transferase (ITDCOATA), EC 2.3.1.180
   12-methyl-tridecanoyl-ACP + CoA ⇌ acyl carrier protein + fa1coa,Iso-C14:0 CoA Isotetradecanoyl-CoA  (cytosol)
   Genes: ERR2221353.contigs.RAST.CDS.1168

9. 3-methylbutanoyl-CoA[acyl-carrier-protein] transferase (IVCOATA), EC 2.3.1.180
   acyl carrier protein + Isovaleryl-CoA ⇌ 3-methylbutanoyl-ACP,isovaleryl-ACP + CoA  (cytosol)
   Genes: ERR2221353.contigs.RAST.CDS.1168

10. hexadecanoyl-ACP[acyl-carrier-protein] transferase (PMTCOATA), EC 2.3.1.180
   CoA + Palmitoyl-ACP (n-C16:0ACP) ⇌ acyl carrier protein + Palmitoyl-CoA (n-C16:0CoA)  (cytosol)
   Genes: ERR2221353.contigs.RAST.CDS.1168

11. stearyl-ACP[acyl-carrier-protein] transferase (STCOATA), EC 2.3.1.180
   CoA + Octadecanoyl-ACP (n-C18:0ACP) ⇌ acyl carrier protein + Stearoyl-CoA (n-C18:0CoA)  (cytosol)
   Genes: ERR2221353.contigs.RAST.CDS.1168

12. tetradecanoyl-ACP[acyl-carrier-protein] transferase (TDCOATA), EC 2.3.1.180
   CoA + Myristoyl-ACP (n-C14:0ACP) ⇌ acyl carrier protein + Tetradecanoyl-CoA (n-C14:0CoA)  (cytosol)
   Genes: ERR2221353.contigs.RAST.CDS.1168

13. myristoyl-1-acylglycerol-3-phosphate O-acyltransferase (ACOAAGPAT140), EC 2.3.1.51
   1-tetradecanoyl-sn-glycerol 3-phosphate + Tetradecanoyl-CoA (n-C14:0CoA) → CoA + 1,2-ditetradecanoyl-sn-glycerol 3-phosphate  (cytosol)
   Genes: ERR2221353.contigs.RAST.CDS.1939

14. CDP-diacylglycerol synthetase (n-C14:0) (DASYN140), EC 2.7.7.41
   CTP + H+ + 1,2-ditetradecanoyl-sn-glycerol 3-phosphate → CDP-1,2-ditetradecanoylglycerol + Diphosphate  (cytosol)
   Genes: ERR2221353.contigs.RAST.CDS.1452

15. Phosphatidylglycerol synthase (n-C14:0) (PGSA140), EC 2.7.8.5
   CDP-1,2-ditetradecanoylglycerol + Glycerol 3-phosphate → CMP + H+ + Phosphatidylglycerophosphate (ditetradecanoyl, n-C14:0)  (cytosol)
   Genes: ERR2221353.contigs.RAST.CDS.511

16. phosphatidylglycerol phosphate phosphatase (n-C14:0) (PGPP140), EC 3.1.3.27
   H2O + Phosphatidylglycerophosphate (ditetradecanoyl, n-C14:0) → Phosphatidylglycerol (ditetradecanoyl, n-C14:0) + phosphate  (cytosol)
   Genes: ERR2221353.contigs.RAST.CDS.1317

17. myristoyl-cardiolipin synthase (CLPNS140), EC 2.7.8.-
   2 Phosphatidylglycerol (ditetradecanoyl, n-C14:0) ⇌ cardiolipin (tetratetradecanoyl, n-C14:0) + Glycerol  (cytosol)
   Genes: ERR2221353.contigs.RAST.CDS.449

18. palmitoyl-cardiolipin synthase (CLPNS160), EC 2.7.8.-
   2 Phosphatidylglycerol (dihexadecanoyl, n-C16:0) ⇌ cardiolipin (tetrahexadecanoyl, n-C16:0) + Glycerol  (cytosol)
   Genes: ERR2221353.contigs.RAST.CDS.449

19. stearoyl-cardiolipin synthase (CLPNS180), EC 2.7.8.-
   2 Phosphatidylglycerol (dioctadecanoyl, n-C18:0) ⇌ cardiolipin (tetraoctadecanoyl, n-C18:0) + Glycerol  (cytosol)
   Genes: ERR2221353.contigs.RAST.CDS.449

20. anteisopentadecanoyl-cardiolipin synthase (CLPNSAI15), EC 2.7.8.-
   2 Phosphatidylglycerol (12-methyl-tetradecanoyl, anteiso-C15) ⇌ cardiolipin (12-methyl-tetradecanoyl, anteiso-C15) + Glycerol  (cytosol)
   Genes: ERR2221353.contigs.RAST.CDS.449

21. anteisoheptadecanoyl-cardiolipin synthase (CLPNSAI17), EC 2.7.8.-
   2 Phosphatidylglycerol (14-methyl-hexadecanoyl, anteiso-C17) ⇌ cardiolipin (14-methyl-hexadecanoyl, anteiso-C17) + Glycerol  (cytosol)
   Genes: ERR2221353.contigs.RAST.CDS.449

22. isotetradecanoyl-cardiolipin synthase (CLPNSI14), EC 2.7.8.-
   2 Phosphatidylglycerol (12-methyltridecanoyl, iso-C14) ⇌ cardiolipin (12-methyl-tridecanoyl, iso-C14) + Glycerol  (cytosol)
   Genes: ERR2221353.contigs.RAST.CDS.449

23. isopentadecanoyl-cardiolipin synthase (CLPNSI15), EC 2.7.8.-
   2 Phosphatidylglycerol (13-methyltetradecanoyl, iso-C15) ⇌ cardiolipin (13-methyl-tetradecanoyl, iso-C15) + Glycerol  (cytosol)
   Genes: ERR2221353.contigs.RAST.CDS.449

24. isohexadecanoyl-cardiolipin synthase (CLPNSI16), EC 2.7.8.-
   2 Phosphatidylglycerol (14-methylpentadecanoyl, iso-C16) ⇌ cardiolipin (14-methyl-pentadecanoyl, iso-C16) + Glycerol  (cytosol)
   Genes: ERR2221353.contigs.RAST.CDS.449

25. isoheptadecanoyl-cardiolipin synthase (CLPNSI17), EC 2.7.8.-
   2 Phosphatidylglycerol (15-methyl-hexadecanoyl, iso-C17) ⇌ cardiolipin (15-methyl-hexadecanoyl, iso-C17) + Glycerol  (cytosol)
   Genes: ERR2221353.contigs.RAST.CDS.449

26. Glycerol dehydrogenase (GLYCDx), EC 1.1.1.6
   Glycerol + NAD+ → glycerone + H+ + NADH  (cytosol)
   Genes: ERR2221353.contigs.RAST.CDS.1482

27. Glycerol Kinase (GLYK), EC 2.7.1.30
   ATP + Glycerol → ADP + Glycerol 3-phosphate + H+  (cytosol)
   Genes: ERR2221353.contigs.RAST.CDS.856

28. glycerol-3-phosphate acyltransferase (C12:0) (G3PAT120), EC 2.3.1.15
   Dodecanoyl-ACP (n-C12:0ACP) + Glycerol 3-phosphate → 1-acyl-sn-glycerol 3-phosphate(2-) + acyl carrier protein  (cytosol)
   Genes: ERR2221353.contigs.RAST.CDS.1653 and ERR2221353.contigs.RAST.CDS.678

29. 1-tetradecanoyl-sn-glycerol 3-phosphate O-acyltransferase (n-C12:0) (AGPAT120), EC 2.3.1.51
   1-acyl-sn-glycerol 3-phosphate(2-) + Dodecanoyl-ACP (n-C12:0ACP) → acyl carrier protein + 1,2-didodecanoyl-sn-glycerol 3-phosphate  (cytosol)
   Genes: ERR2221353.contigs.RAST.CDS.1939

30. CDP-diacylglycerol synthetase (n-C12:0) (DASYN120), EC 2.7.7.41
   CTP + H+ + 1,2-didodecanoyl-sn-glycerol 3-phosphate → CDP-1,2-didodecanoylglycerol + Diphosphate  (cytosol)
   Genes: ERR2221353.contigs.RAST.CDS.1452

31. Phosphatidylglycerol synthase (n-C12:0) (PGSA120), EC 2.7.8.5
   CDP-1,2-didodecanoylglycerol + Glycerol 3-phosphate → CMP + H+ + Phosphatidylglycerophosphate (didodecanoyl, n-C12:0)  (cytosol)
   Genes: ERR2221353.contigs.RAST.CDS.511

32. phosphatidylglycerol phosphate phosphatase (n-C14:0) (PGPP120), EC 3.1.3.27
   H2O + Phosphatidylglycerophosphate (didodecanoyl, n-C12:0) → Phosphatidylglycerol (didodecanoyl, n-C12:0) + phosphate  (cytosol)
   Genes: ERR2221353.contigs.RAST.CDS.1317

33. glycerol-3-phosphate acyltransferase (C14:0) (G3PAT140), EC 2.3.1.15
   Glycerol 3-phosphate + Myristoyl-ACP (n-C14:0ACP) → 1-tetradecanoyl-sn-glycerol 3-phosphate + acyl carrier protein  (cytosol)
   Genes: ERR2221353.contigs.RAST.CDS.1653 and ERR2221353.contigs.RAST.CDS.678

34. 1-tetradecanoyl-sn-glycerol 3-phosphate O-acyltransferase (n-C14:0) (AGPAT140), EC 2.3.1.51
   1-tetradecanoyl-sn-glycerol 3-phosphate + Myristoyl-ACP (n-C14:0ACP) → acyl carrier protein + 1,2-ditetradecanoyl-sn-glycerol 3-phosphate  (cytosol)
   Genes: ERR2221353.contigs.RAST.CDS.1939

35. glycerol-3-phosphate acyltransferase (C14:1) (G3PAT141), EC 2.3.1.15
   Glycerol 3-phosphate + cis-tetradec-7-enoyl-[acyl-carrier protein] (n-C14:1) → 1-tetradec-7-enoyl-sn-glycerol 3-phosphate + acyl carrier protein  (cytosol)
   Genes: ERR2221353.contigs.RAST.CDS.1653 and ERR2221353.contigs.RAST.CDS.678

36. 1-tetradec-7-enoyl-sn-glycerol 3-phosphate O-acyltransferase (n-C14:1) (AGPAT141), EC 2.3.1.51
   1-tetradec-7-enoyl-sn-glycerol 3-phosphate + cis-tetradec-7-enoyl-[acyl-carrier protein] (n-C14:1) → acyl carrier protein + 1,2-ditetradec-7-enoyl-sn-glycerol 3-phosphate  (cytosol)
   Genes: ERR2221353.contigs.RAST.CDS.1939

37. CDP-diacylglycerol synthetase (n-C14:1) (DASYN141), EC 2.7.7.41
   CTP + H+ + 1,2-ditetradec-7-enoyl-sn-glycerol 3-phosphate → CDP-1,2-ditetradec-7-enoylglycerol + Diphosphate  (cytosol)
   Genes: ERR2221353.contigs.RAST.CDS.1452

38. Phosphatidylglycerol synthase (n-C14:1) (PGSA141), EC 2.7.8.5
   CDP-1,2-ditetradec-7-enoylglycerol + Glycerol 3-phosphate → CMP + H+ + Phosphatidylglycerophosphate (ditetradec-7-enoyl, n-C14:1)  (cytosol)
   Genes: ERR2221353.contigs.RAST.CDS.511

39. phosphatidylglycerol phosphate phosphatase (n-C14:1) (PGPP141), EC 3.1.3.27
   H2O + Phosphatidylglycerophosphate (ditetradec-7-enoyl, n-C14:1) → Phosphatidylglycerol (ditetradec-7-enoyl, n-C14:1) + phosphate  (cytosol)
   Genes: ERR2221353.contigs.RAST.CDS.1317

40. glycerol-3-phosphate acyltransferase (C16:0) (G3PAT160), EC 2.3.1.15
   Glycerol 3-phosphate + Palmitoyl-ACP (n-C16:0ACP) → 1-hexadecanoyl-sn-glycerol 3-phosphate + acyl carrier protein  (cytosol)
   Genes: ERR2221353.contigs.RAST.CDS.678 and ERR2221353.contigs.RAST.CDS.1653

41. palmitoyl-1-acylglycerol-3-phosphate O-acyltransferase (ACOAAGPAT160), EC 2.3.1.51
   1-hexadecanoyl-sn-glycerol 3-phosphate + Palmitoyl-CoA (n-C16:0CoA) → CoA + 1,2-dihexadecanoyl-sn-glycerol 3-phosphate  (cytosol)
   Genes: ERR2221353.contigs.RAST.CDS.1939

42. CDP-diacylglycerol synthetase (n-C16:0) (DASYN160), EC 2.7.7.41
   CTP + H+ + 1,2-dihexadecanoyl-sn-glycerol 3-phosphate → CDP-1,2-dihexadecanoylglycerol + Diphosphate  (cytosol)
   Genes: ERR2221353.contigs.RAST.CDS.1452

43. Phosphatidylglycerol synthase (n-C16:0) (PGSA160), EC 2.7.8.5
   CDP-1,2-dihexadecanoylglycerol + Glycerol 3-phosphate → CMP + H+ + Phosphatidylglycerophosphate (dihexadecanoyl, n-C16:0)  (cytosol)
   Genes: ERR2221353.contigs.RAST.CDS.511

44. phosphatidylglycerol phosphate phosphatase (n-C16:0) (PGPP160), EC 3.1.3.27
   H2O + Phosphatidylglycerophosphate (dihexadecanoyl, n-C16:0) → Phosphatidylglycerol (dihexadecanoyl, n-C16:0) + phosphate  (cytosol)
   Genes: ERR2221353.contigs.RAST.CDS.1317

45. 1-hexadecanoyl-sn-glycerol 3-phosphate O-acyltransferase (n-C16:0) (AGPAT160), EC 2.3.1.51
   1-hexadecanoyl-sn-glycerol 3-phosphate + Palmitoyl-ACP (n-C16:0ACP) → acyl carrier protein + 1,2-dihexadecanoyl-sn-glycerol 3-phosphate  (cytosol)
   Genes: ERR2221353.contigs.RAST.CDS.1939

46. glycerol-3-phosphate acyltransferase (C16:1) (G3PAT161), EC 2.3.1.15
   Glycerol 3-phosphate + cis-hexadec-9-enoyl-[acyl-carrier protein] (n-C16:1) → 1-hexadec-9-enoyl-sn-glycerol 3-phosphate + acyl carrier protein  (cytosol)
   Genes: ERR2221353.contigs.RAST.CDS.1653 and ERR2221353.contigs.RAST.CDS.678

47. 1-hexadec-7-enoyl-sn-glycerol 3-phosphate O-acyltransferase (n-C16:1) (AGPAT161), EC 2.3.1.51
   1-hexadec-9-enoyl-sn-glycerol 3-phosphate + cis-hexadec-9-enoyl-[acyl-carrier protein] (n-C16:1) → acyl carrier protein + 1,2-dihexadec-9-enoyl-sn-glycerol 3-phosphate  (cytosol)
   Genes: ERR2221353.contigs.RAST.CDS.1939

48. CDP-diacylglycerol synthetase (n-C16:1) (DASYN161), EC 2.7.7.41
   CTP + H+ + 1,2-dihexadec-9-enoyl-sn-glycerol 3-phosphate → CDP-1,2-dihexadec-9-enoylglycerol + Diphosphate  (cytosol)
   Genes: ERR2221353.contigs.RAST.CDS.1452

49. Phosphatidylglycerol synthase (n-C16:1) (PGSA161), EC 2.7.8.5
   CDP-1,2-dihexadec-9-enoylglycerol + Glycerol 3-phosphate → CMP + H+ + Phosphatidylglycerophosphate (dihexadec-9-enoyl, n-C16:1)  (cytosol)
   Genes: ERR2221353.contigs.RAST.CDS.511

50. phosphatidylglycerol phosphate phosphatase (n-C16:1) (PGPP161), EC 3.1.3.27
   H2O + Phosphatidylglycerophosphate (dihexadec-9-enoyl, n-C16:1) → Phosphatidylglycerol (dihexadec-9-enoyl, n-C16:1) + phosphate  (cytosol)
   Genes: ERR2221353.contigs.RAST.CDS.1317

51. glycerol-3-phosphate acyltransferase (C18:0) (G3PAT180), EC 2.3.1.15
   Glycerol 3-phosphate + Octadecanoyl-ACP (n-C18:0ACP) → 1-octadecanoyl-sn-glycerol 3-phosphate + acyl carrier protein  (cytosol)
   Genes: ERR2221353.contigs.RAST.CDS.678 and ERR2221353.contigs.RAST.CDS.1653

52. stearoyl-1-acylglycerol-3-phosphate O-acyltransferase (ACOAAGPAT180), EC 2.3.1.51
   1-octadecanoyl-sn-glycerol 3-phosphate + Stearoyl-CoA (n-C18:0CoA) → CoA + 1,2-dioctadecanoyl-sn-glycerol 3-phosphate  (cytosol)
   Genes: ERR2221353.contigs.RAST.CDS.1939

53. CDP-diacylglycerol synthetase (n-C18:0) (DASYN180), EC 2.7.7.41
   CTP + H+ + 1,2-dioctadecanoyl-sn-glycerol 3-phosphate → CDP-1,2-dioctadecanoylglycerol + Diphosphate  (cytosol)
   Genes: ERR2221353.contigs.RAST.CDS.1452

54. Phosphatidylglycerol synthase (n-C18:0) (PGSA180), EC 2.7.8.5
   CDP-1,2-dioctadecanoylglycerol + Glycerol 3-phosphate → CMP + H+ + Phosphatidylglycerophosphate (dioctadecanoyl, n-C18:0)  (cytosol)
   Genes: ERR2221353.contigs.RAST.CDS.511

55. phosphatidylglycerol phosphate phosphatase (n-C18:0) (PGPP180), EC 3.1.3.27
   H2O + Phosphatidylglycerophosphate (dioctadecanoyl, n-C18:0) → Phosphatidylglycerol (dioctadecanoyl, n-C18:0) + phosphate  (cytosol)
   Genes: ERR2221353.contigs.RAST.CDS.1317

56. Phosphatidylserine syntase (n-C18:0) (PSSA180), EC 2.7.8.8
   CDP-1,2-dioctadecanoylglycerol + L-serine → CMP + H+ + phosphatidylserine (dioctadecanoyl, n-C18:0)  (cytosol)

57. Phosphatidylserine decarboxylase (n-C18:0) (PSD180), EC 4.1.1.65
   H+ + phosphatidylserine (dioctadecanoyl, n-C18:0) → CO2 + phosphatidylethanolamine (dioctadecanoyl, n-C18:0)  (cytosol)

58. 1-octadecanoyl-sn-glycerol 3-phosphate O-acyltransferase (n-C18:0) (AGPAT180), EC 2.3.1.51
   1-octadecanoyl-sn-glycerol 3-phosphate + Octadecanoyl-ACP (n-C18:0ACP) → acyl carrier protein + 1,2-dioctadecanoyl-sn-glycerol 3-phosphate  (cytosol)
   Genes: ERR2221353.contigs.RAST.CDS.1939

59. glycerol-3-phosphate acyltransferase (C18:1) (G3PAT181), EC 2.3.1.15
   Glycerol 3-phosphate + cis-octadec-11-enoyl-[acyl-carrier protein] (n-C18:1) → 1-octadec-11-enoyl-sn-glycerol 3-phosphate + acyl carrier protein  (cytosol)
   Genes: ERR2221353.contigs.RAST.CDS.1653 and ERR2221353.contigs.RAST.CDS.678

60. 1-octadec-7-enoyl-sn-glycerol 3-phosphate O-acyltransferase (n-C18:1) (AGPAT181), EC 2.3.1.51
   1-octadec-11-enoyl-sn-glycerol 3-phosphate + cis-octadec-11-enoyl-[acyl-carrier protein] (n-C18:1) → acyl carrier protein + 1,2-dioctadec-11-enoyl-sn-glycerol 3-phosphate  (cytosol)
   Genes: ERR2221353.contigs.RAST.CDS.1939

61. CDP-diacylglycerol synthetase (n-C18:1) (DASYN181), EC 2.7.7.41
   CTP + H+ + 1,2-dioctadec-11-enoyl-sn-glycerol 3-phosphate → CDP-1,2-dioctadec-11-enoylglycerol + Diphosphate  (cytosol)
   Genes: ERR2221353.contigs.RAST.CDS.1452

62. Phosphatidylglycerol synthase (n-C18:1) (PGSA181), EC 2.7.8.5
   CDP-1,2-dioctadec-11-enoylglycerol + Glycerol 3-phosphate → CMP + H+ + Phosphatidylglycerophosphate (dioctadec-11-enoyl, n-C18:1)  (cytosol)
   Genes: ERR2221353.contigs.RAST.CDS.511

63. phosphatidylglycerol phosphate phosphatase (n-C18:1) (PGPP181), EC 3.1.3.27
   H2O + Phosphatidylglycerophosphate (dioctadec-11-enoyl, n-C18:1) → Phosphatidylglycerol (dioctadec-11-enoyl, n-C18:1) + phosphate  (cytosol)
   Genes: ERR2221353.contigs.RAST.CDS.1317

64. anteisopentadecanoyl-glycerol-3-phosphate O-acyltransferase (G3PATAI15), EC 2.3.1.15
   fa4coa,Anteiso-C15:0 CoA Anteisopentadecanoyl-CoA + Glycerol 3-phosphate + H+ → 1-anteisopentadecanoyl-sn-glycerol 3-phosphate (12-methyl-tetradecanoyl, anteiso-C15) + CoA  (cytosol)
   Genes: ERR2221353.contigs.RAST.CDS.678 and ERR2221353.contigs.RAST.CDS.1653

65. anteisopentadecanoyl-1-acylglycerol-3-phosphate O-acyltransferase (ACOAAGPATAI15), EC 2.3.1.51
   1-anteisopentadecanoyl-sn-glycerol 3-phosphate (12-methyl-tetradecanoyl, anteiso-C15) + fa4coa,Anteiso-C15:0 CoA Anteisopentadecanoyl-CoA → CoA + H+ + 1,2-dianteisopentadecanoyl-sn-glycerol 3-phosphate (12-methyl-tetradecanoyl, anteiso-C15)  (cytosol)
   Genes: ERR2221353.contigs.RAST.CDS.1939

66. anteisopentadecanoyl-phosphatidate cytidylyltransferase (DASYNAI15), EC 2.7.7.41
   CTP + H+ + 1,2-dianteisopentadecanoyl-sn-glycerol 3-phosphate (12-methyl-tetradecanoyl, anteiso-C15) → CDP-1,2-dianteisopentadecanoylglycerol (12-methyl-tetradecanoyl, anteiso-C15) + Diphosphate  (cytosol)
   Genes: ERR2221353.contigs.RAST.CDS.1452

67. anteisopentadecanoyl-CDPdiacylglycerolsn-glycerol-3-phosphate 3-phosphatidyltransferase (PGSAAI15), EC 2.7.8.5
   CDP-1,2-dianteisopentadecanoylglycerol (12-methyl-tetradecanoyl, anteiso-C15) + Glycerol 3-phosphate → CMP + H+ + Phosphatidylglycerophosphate (12-methyl-tetradecanoyl, anteiso-C15)  (cytosol)
   Genes: ERR2221353.contigs.RAST.CDS.511

68. anteisopentadecanoyl-Phosphatidylglycerophosphate phosphohydrolase (PGPPAI15), EC 3.1.3.27
   H2O + Phosphatidylglycerophosphate (12-methyl-tetradecanoyl, anteiso-C15) → Phosphatidylglycerol (12-methyl-tetradecanoyl, anteiso-C15) + phosphate  (cytosol)
   Genes: ERR2221353.contigs.RAST.CDS.1317

69. anteisoheptadecanoyl-glycerol-3-phosphate O-acyltransferase (G3PATAI17), EC 2.3.1.15
   fa12coa,Anteiso-C17:0 CoA Anteisoheptadecanoyl-CoA + Glycerol 3-phosphate → 1-anteisoheptadecanoyl-sn-glycerol 3-phosphate (14-methyl-hexadecanoyl, anteiso-C17) + CoA  (cytosol)
   Genes: ERR2221353.contigs.RAST.CDS.678 and ERR2221353.contigs.RAST.CDS.1653

70. anteisoheptadecanoyl-1-acylglycerol-3-phosphate O-acyltransferase (ACOAAGPATAI17), EC 2.3.1.51
   1-anteisoheptadecanoyl-sn-glycerol 3-phosphate (14-methyl-hexadecanoyl, anteiso-C17) + fa12coa,Anteiso-C17:0 CoA Anteisoheptadecanoyl-CoA → CoA + 1,2-dianteisoheptadecanoyl-sn-glycerol 3-phosphate (14-methyl-hexadecanoyl, anteiso-C17)  (cytosol)
   Genes: ERR2221353.contigs.RAST.CDS.1939

71. anteisoheptadecanoyl-phosphatidate cytidylyltransferase (DASYNAI17), EC 2.7.7.41
   CTP + H+ + 1,2-dianteisoheptadecanoyl-sn-glycerol 3-phosphate (14-methyl-hexadecanoyl, anteiso-C17) → CDP-1,2-dianteisoheptadecanoylglycerol (14-methyl-hexadecanoyl, anteiso-C17) + Diphosphate  (cytosol)
   Genes: ERR2221353.contigs.RAST.CDS.1452

72. anteisoheptadecanoyl-CDPdiacylglycerolsn-glycerol-3-phosphate 3-phosphatidyltransferase (PGSAAI17), EC 2.7.8.5
   CDP-1,2-dianteisoheptadecanoylglycerol (14-methyl-hexadecanoyl, anteiso-C17) + Glycerol 3-phosphate → CMP + H+ + Phosphatidylglycerophosphate (14-methyl-hexadecanoyl, anteiso-C17)  (cytosol)
   Genes: ERR2221353.contigs.RAST.CDS.511

73. anteisoheptadecanoyl-Phosphatidylglycerophosphate phosphohydrolase (PGPPAI17), EC 3.1.3.27
   H2O + Phosphatidylglycerophosphate (14-methyl-hexadecanoyl, anteiso-C17) → Phosphatidylglycerol (14-methyl-hexadecanoyl, anteiso-C17) + phosphate  (cytosol)
   Genes: ERR2221353.contigs.RAST.CDS.1317

74. anteisoheptadecanoyl-CDPdiacylglycerol-serine O-phosphatidyltransferase (PSSAAI17), EC 2.7.8.8
   CDP-1,2-dianteisoheptadecanoylglycerol (14-methyl-hexadecanoyl, anteiso-C17) + L-serine → CMP + H+ + Phosphatidylserine (14-methyl-hexadecanoyl, anteiso-C17)  (cytosol)

75. anteisoheptadecanoyl-phosphatidylserine decarboxylase (PSDAI17), EC 4.1.1.65
   H+ + Phosphatidylserine (14-methyl-hexadecanoyl, anteiso-C17) → CO2 + Phosphatidylethanolamine (14-methyl-hexadecanoyl, anteiso-C17)  (cytosol)

76. isotetradecanoyl-glycerol-3-phosphate O-acyltransferase (G3PATI14), EC 2.3.1.15
   Glycerol 3-phosphate + H+ + fa1coa,Iso-C14:0 CoA Isotetradecanoyl-CoA → 1-isotetradecanoyl-sn-glycerol 3-phosphate (12-methyl-tridecanoyl, iso-C14) + CoA  (cytosol)
   Genes: ERR2221353.contigs.RAST.CDS.678 and ERR2221353.contigs.RAST.CDS.1653

77. isotetradecanoyl-1-acylglycerol-3-phosphate O-acyltransferase (ACOAAGPATI14), EC 2.3.1.51
   1-isotetradecanoyl-sn-glycerol 3-phosphate (12-methyl-tridecanoyl, iso-C14) + fa1coa,Iso-C14:0 CoA Isotetradecanoyl-CoA → CoA + H+ + 1,2-diisotetradecanoyl-sn-glycerol 3-phosphate (12-methyl-tridecanoyl, iso-C14)  (cytosol)
   Genes: ERR2221353.contigs.RAST.CDS.1939

78. isotetradecanoyl-phosphatidate cytidylyltransferase (DASYNI14), EC 2.7.7.41
   CTP + H+ + 1,2-diisotetradecanoyl-sn-glycerol 3-phosphate (12-methyl-tridecanoyl, iso-C14) → CDP-1,2-diisotetradecanoylglycerol (12-methyl-tridecanoyl, iso-C14) + Diphosphate  (cytosol)
   Genes: ERR2221353.contigs.RAST.CDS.1452

79. isotetradecanoyl-CDPdiacylglycerolsn-glycerol-3-phosphate 3-phosphatidyltransferase (PGSAI14), EC 2.7.8.5
   CDP-1,2-diisotetradecanoylglycerol (12-methyl-tridecanoyl, iso-C14) + Glycerol 3-phosphate → CMP + H+ + Phosphatidylglycerophosphate (12-methyltridecanoyl, iso-C14)  (cytosol)
   Genes: ERR2221353.contigs.RAST.CDS.511

80. isotetradecanoyl-Phosphatidylglycerophosphate phosphohydrolase (PGPPI14), EC 3.1.3.27
   H2O + Phosphatidylglycerophosphate (12-methyltridecanoyl, iso-C14) → Phosphatidylglycerol (12-methyltridecanoyl, iso-C14) + phosphate  (cytosol)
   Genes: ERR2221353.contigs.RAST.CDS.1317

81. isopentadecanoyl-glycerol-3-phosphate O-acyltransferase (G3PATI15), EC 2.3.1.15
   Glycerol 3-phosphate + H+ + fa3coa,Iso-C15:0 CoA Isopentadecanoyl-CoA → 1-isopentadecanoyl-sn-glycerol 3-phosphate (13-methyl-tetradecanoyl, iso-C15) + CoA  (cytosol)
   Genes: ERR2221353.contigs.RAST.CDS.1653 and ERR2221353.contigs.RAST.CDS.678

82. isopentadecanoyl-1-acylglycerol-3-phosphate O-acyltransferase (ACOAAGPATI15), EC 2.3.1.51
   1-isopentadecanoyl-sn-glycerol 3-phosphate (13-methyl-tetradecanoyl, iso-C15) + fa3coa,Iso-C15:0 CoA Isopentadecanoyl-CoA → CoA + H+ + 1,2-diisopentadecanoyl-sn-glycerol 3-phosphate (13-methyl-tetradecanoyl, iso-C15)  (cytosol)
   Genes: ERR2221353.contigs.RAST.CDS.1939

83. isopentadecanoyl-phosphatidate cytidylyltransferase (DASYNI15), EC 2.7.7.41
   CTP + H+ + 1,2-diisopentadecanoyl-sn-glycerol 3-phosphate (13-methyl-tetradecanoyl, iso-C15) → CDP-1,2-diisopentadecanoylglycerol (13-methyl-tetradecanoyl, iso-C15) + Diphosphate  (cytosol)
   Genes: ERR2221353.contigs.RAST.CDS.1452

84. isopentadecanoyl-CDPdiacylglycerolsn-glycerol-3-phosphate 3-phosphatidyltransferase (PGSAI15), EC 2.7.8.5
   CDP-1,2-diisopentadecanoylglycerol (13-methyl-tetradecanoyl, iso-C15) + Glycerol 3-phosphate → CMP + H+ + Phosphatidylglycerophosphate (13-methyltetradecanoyl, iso-C15)  (cytosol)
   Genes: ERR2221353.contigs.RAST.CDS.511

85. isopentadecanoyl-Phosphatidylglycerophosphate phosphohydrolase (PGPPI15), EC 3.1.3.27
   H2O + Phosphatidylglycerophosphate (13-methyltetradecanoyl, iso-C15) → Phosphatidylglycerol (13-methyltetradecanoyl, iso-C15) + phosphate  (cytosol)
   Genes: ERR2221353.contigs.RAST.CDS.1317

86. isohexadecanoyl-glycerol-3-phosphate O-acyltransferase (G3PATI16), EC 2.3.1.15
   Glycerol 3-phosphate + H+ + fa6coa,Iso-C16:0 CoA Isohexadecanoyl-CoA → 1-isohexadecanoyl-sn-glycerol 3-phosphate (14-methyl-pentadecanoyl, iso-C16) + CoA  (cytosol)
   Genes: ERR2221353.contigs.RAST.CDS.678 and ERR2221353.contigs.RAST.CDS.1653

87. isohexadecanoyl-1-acylglycerol-3-phosphate O-acyltransferase (ACOAAGPATI16), EC 2.3.1.51
   1-isohexadecanoyl-sn-glycerol 3-phosphate (14-methyl-pentadecanoyl, iso-C16) + fa6coa,Iso-C16:0 CoA Isohexadecanoyl-CoA → CoA + H+ + 1,2-diisohexadecanoyl-sn-glycerol 3-phosphate (14-methyl-pentadecanoyl, iso-C16)  (cytosol)
   Genes: ERR2221353.contigs.RAST.CDS.1939

88. isohexadecanoyl-phosphatidate cytidylyltransferase (DASYNI16), EC 2.7.7.41
   CTP + H+ + 1,2-diisohexadecanoyl-sn-glycerol 3-phosphate (14-methyl-pentadecanoyl, iso-C16) → CDP-1,2-diisohexadecanoylglycerol (14-methyl-pentadecanoyl, iso-C16) + Diphosphate  (cytosol)
   Genes: ERR2221353.contigs.RAST.CDS.1452

89. isohexadecanoyl-CDPdiacylglycerolsn-glycerol-3-phosphate 3-phosphatidyltransferase (PGSAI16), EC 2.7.8.5
   CDP-1,2-diisohexadecanoylglycerol (14-methyl-pentadecanoyl, iso-C16) + Glycerol 3-phosphate → CMP + H+ + Phosphatidylglycerophosphate (14-methylpentadecanoyl, iso-C16)  (cytosol)
   Genes: ERR2221353.contigs.RAST.CDS.511

90. isohexadecanoyl-Phosphatidylglycerophosphate phosphohydrolase (PGPPI16), EC 3.1.3.27
   H2O + Phosphatidylglycerophosphate (14-methylpentadecanoyl, iso-C16) → Phosphatidylglycerol (14-methylpentadecanoyl, iso-C16) + phosphate  (cytosol)
   Genes: ERR2221353.contigs.RAST.CDS.1317

91. isoheptadecanoyl-glycerol-3-phosphate O-acyltransferase (G3PATI17), EC 2.3.1.15
   Glycerol 3-phosphate + fa11coa, Iso-C17:0 CoA Isoheptadecanoyl-CoA → 1-isoheptadecanoyl-sn-glycerol 3-phosphate (15-methyl-hexadecanoyl, iso-C17) + CoA  (cytosol)
   Genes: ERR2221353.contigs.RAST.CDS.678 and ERR2221353.contigs.RAST.CDS.1653

92. isoheptadecanoyl-1-acylglycerol-3-phosphate O-acyltransferase (ACOAAGPATI17), EC 2.3.1.51
   1-isoheptadecanoyl-sn-glycerol 3-phosphate (15-methyl-hexadecanoyl, iso-C17) + fa11coa, Iso-C17:0 CoA Isoheptadecanoyl-CoA → CoA + 1,2-diisoheptadecanoyl-sn-glycerol 3-phosphate (15-methyl-hexadecanoyl, iso-C17)  (cytosol)
   Genes: ERR2221353.contigs.RAST.CDS.1939

93. isoheptadecanoyl-phosphatidate cytidylyltransferase (DASYNI17), EC 2.7.7.41
   CTP + H+ + 1,2-diisoheptadecanoyl-sn-glycerol 3-phosphate (15-methyl-hexadecanoyl, iso-C17) → CDP-1,2-diisoheptadecanoylglycerol (15-methyl-hexadecanoyl, iso-C17) + Diphosphate  (cytosol)
   Genes: ERR2221353.contigs.RAST.CDS.1452

94. isoheptadecanoyl-CDPdiacylglycerolsn-glycerol-3-phosphate 3-phosphatidyltransferase (PGSAI17), EC 2.7.8.5
   CDP-1,2-diisoheptadecanoylglycerol (15-methyl-hexadecanoyl, iso-C17) + Glycerol 3-phosphate → CMP + H+ + Phosphatidylglycerophosphate (15-methyl-hexadecanoyl, iso-C17)  (cytosol)
   Genes: ERR2221353.contigs.RAST.CDS.511

95. isoheptadecanoyl-Phosphatidylglycerophosphate phosphohydrolase (PGPPI17), EC 3.1.3.27
   H2O + Phosphatidylglycerophosphate (15-methyl-hexadecanoyl, iso-C17) → Phosphatidylglycerol (15-methyl-hexadecanoyl, iso-C17) + phosphate  (cytosol)
   Genes: ERR2221353.contigs.RAST.CDS.1317

96. isoheptadecanoyl-CDPdiacylglycerol-serine O-phosphatidyltransferase (PSSAI17), EC 2.7.8.8
   CDP-1,2-diisoheptadecanoylglycerol (15-methyl-hexadecanoyl, iso-C17) + L-serine → CMP + H+ + Phosphatidylserine (15-methyl-hexadecanoyl, iso-C17)  (cytosol)

97. isoheptadecanoyl-phosphatidylserine decarboxylase (PSDI17), EC 4.1.1.65
   H+ + Phosphatidylserine (15-methyl-hexadecanoyl, iso-C17) → CO2 + Phosphatidylethanolamine (15-methyl-hexadecanoyl, iso-C17)  (cytosol)

98. glycerol-3-phosphate cytidylyltransferase (G3PCT), EC 2.7.7.39
   CTP + Glycerol 3-phosphate + H+ → CDPglycerol + Diphosphate  (cytosol)

99. Glycerol-3-Phosphate Dehydrogenase (NAD) (G3PD1), EC 1.1.1.94
   Glycerol 3-phosphate + NAD+ ⇌ Dihydroxyacetone phosphate + H+ + NADH  (cytosol)
   Genes: ERR2221353.contigs.RAST.CDS.248

100. glycerol-3-phosphate dehydrogenase (NADP) (G3PD2), EC 1.1.1.94
   Glycerol 3-phosphate + NADP+ → Dihydroxyacetone phosphate + H+ + NADPH  (cytosol)
   Genes: ERR2221353.contigs.RAST.CDS.248

101. glycerol-3-phosphate dehydrogenase (ubiquinone-8) (G3PD5), EC 1.1.99.5
   Glycerol 3-phosphate + Ubiquinone-8 → Dihydroxyacetone phosphate + Ubiquinol-8  (cytosol)
   Genes: ERR2221353.contigs.RAST.CDS.428

102. glycerol-3-phosphate dehydrogenase (menaquinone-8) (G3PD6), EC 1.1.99.5
   Glycerol 3-phosphate + Menaquinone 8 → Dihydroxyacetone phosphate + Menaquinol 8  (cytosol)
   Genes: ERR2221353.contigs.RAST.CDS.428

103. glycerol-3-phosphate dehydrogenase (demethylmenaquinone-8) (G3PD7), EC 1.1.99.5
   2-Demethylmenaquinone 8 + Glycerol 3-phosphate → 2-Demethylmenaquinol 8 + Dihydroxyacetone phosphate  (cytosol)
   Genes: ERR2221353.contigs.RAST.CDS.428

104. glycerol 3 phosphate dehydrogenase FAD (G3PD8), EC 1.1.5.3
   FAD + Glycerol 3-phosphate → Dihydroxyacetone phosphate + FADH2  (cytosol)
   Genes: ERR2221353.contigs.RAST.CDS.428

105. glycerol 3 phosphate oxidase (G3PO), EC 1.1.3.21
   Glycerol 3-phosphate + O2 → Dihydroxyacetone phosphate + Hydrogen peroxide  (cytosol)
   Genes: ERR2221353.contigs.RAST.CDS.855

106. apolipoprotein N acyl transferase (APAT), EC 2.3.1.-
   Acetyl-CoA + H2O + 2,3,4,5-Tetrahydrodipicolinate ⇌ N Acetyl L 2 amino 6 oxopimelate + CoA  (cytosol)
   Genes: ERR2221353.contigs.RAST.CDS.242

107. diacylglycerol kinase (n-C12:0) (DAGK120), EC 2.7.1.107
   1,2-Diacyl-sn-glycerol (didodecanoyl, n-C12:0) + ATP → ADP + H+ + 1,2-didodecanoyl-sn-glycerol 3-phosphate  (cytosol)
   Genes: ERR2221353.contigs.RAST.CDS.989

108. diacylglycerol kinase (n-C14:0) (DAGK140), EC 2.7.1.107
   1,2-Diacyl-sn-glycerol (ditetradecanoyl, n-C14:0) + ATP → ADP + H+ + 1,2-ditetradecanoyl-sn-glycerol 3-phosphate  (cytosol)
   Genes: ERR2221353.contigs.RAST.CDS.989

109. diacylglycerol kinase (n-C14:1) (DAGK141), EC 2.7.1.107
   1,2-Diacyl-sn-glycerol (ditetradec-7-enoyl, n-C14:1) + ATP → ADP + H+ + 1,2-ditetradec-7-enoyl-sn-glycerol 3-phosphate  (cytosol)
   Genes: ERR2221353.contigs.RAST.CDS.989

110. diacylglycerol kinase (n-C16:0) (DAGK160), EC 2.7.1.107
   1,2-Diacyl-sn-glycerol (dihexadecanoyl, n-C16:0) + ATP → ADP + H+ + 1,2-dihexadecanoyl-sn-glycerol 3-phosphate  (cytosol)
   Genes: ERR2221353.contigs.RAST.CDS.989

111. diacylglycerol kinase (n-C16:1) (DAGK161), EC 2.7.1.107
   1,2-Diacyl-sn-glycerol (dihexadec-9-enoyl, n-C16:1) + ATP → ADP + H+ + 1,2-dihexadec-9-enoyl-sn-glycerol 3-phosphate  (cytosol)
   Genes: ERR2221353.contigs.RAST.CDS.989

112. diacylglycerol kinase (n-C18:0) (DAGK180), EC 2.7.1.107
   1,2-Diacyl-sn-glycerol (dioctadecanoyl, n-C18:0) + ATP → ADP + H+ + 1,2-dioctadecanoyl-sn-glycerol 3-phosphate  (cytosol)
   Genes: ERR2221353.contigs.RAST.CDS.989

113. diacylglycerol kinase (n-C18:1) (DAGK181), EC 2.7.1.107
   1,2-Diacyl-sn-glycerol (dioctadec-11-enoyl, n-C18:1) + ATP → ADP + H+ + 1,2-dioctadec-11-enoyl-sn-glycerol 3-phosphate  (cytosol)
   Genes: ERR2221353.contigs.RAST.CDS.989

114. Glycerophosphodiester Phosphodiesterase (Glycerophosphocholine) (GPDDA1), EC 3.1.4.2, 3.1.4.46
   sn-Glycero-3-phosphocholine + H2O → Choline + Glycerol 3-phosphate + H+  (cytosol)
   Genes: ERR2221353.contigs.RAST.CDS.1096

115. Glycerophosphodiester phosphodiesterase (Glycerophosphoethanolamine) (GPDDA2), EC 3.1.4.46
   sn-Glycero-3-phosphoethanolamine + H2O → Ethanolamine + Glycerol 3-phosphate + H+  (cytosol)
   Genes: ERR2221353.contigs.RAST.CDS.1096

116. Glycerophosphodiester phosphodiesterase (Glycerophosphoglycerol) (GPDDA4), EC 3.1.4.46
   Glycerophosphoglycerol + H2O → Glycerol 3-phosphate + Glycerol + H+  (cytosol)
   Genes: ERR2221353.contigs.RAST.CDS.1096

117. anteisoheptadecanoyl-Diacylglycerol kinase (IAHDGK), EC 2.7.1.107
   1,2-Dianteisoheptadecanoyl-sn-glycerol + ATP → ADP + H+ + 1,2-dianteisoheptadecanoyl-sn-glycerol 3-phosphate (14-methyl-hexadecanoyl, anteiso-C17)  (cytosol)
   Genes: ERR2221353.contigs.RAST.CDS.989

118. anteisopentadecanoyl-Diacylglycerol kinase (IAPDGK), EC 2.7.1.107
   1,2-Dianteisopentadecanoyl-sn-glycerol + ATP → ADP + H+ + 1,2-dianteisopentadecanoyl-sn-glycerol 3-phosphate (12-methyl-tetradecanoyl, anteiso-C15)  (cytosol)
   Genes: ERR2221353.contigs.RAST.CDS.989

119. isoheptadecanoyl-Diacylglycerol kinase (IHDGK), EC 2.7.1.107
   1,2-Diisoheptadecanoyl-sn-glycerol + ATP → ADP + H+ + 1,2-diisoheptadecanoyl-sn-glycerol 3-phosphate (15-methyl-hexadecanoyl, iso-C17)  (cytosol)
   Genes: ERR2221353.contigs.RAST.CDS.989

120. isohexadecanoyl-Diacylglycerol kinase (IHXDGK), EC 2.7.1.107
   1,2-Diisohexadecanoyl-sn-glycerol + ATP → ADP + H+ + 1,2-diisohexadecanoyl-sn-glycerol 3-phosphate (14-methyl-pentadecanoyl, iso-C16)  (cytosol)
   Genes: ERR2221353.contigs.RAST.CDS.989

121. isopentadecanoyl-Diacylglycerol kinase (IPDGK), EC 2.7.1.107
   1,2-Diisopentadecanoyl-sn-glycerol + ATP → ADP + H+ + 1,2-diisopentadecanoyl-sn-glycerol 3-phosphate (13-methyl-tetradecanoyl, iso-C15)  (cytosol)
   Genes: ERR2221353.contigs.RAST.CDS.989

122. isotetradecanoyl-Diacylglycerol kinase (ITDGK), EC 2.7.1.107
   1,2-Diisotetradecanoyl-sn-glycerol + ATP → ADP + H+ + 1,2-diisotetradecanoyl-sn-glycerol 3-phosphate (12-methyl-tridecanoyl, iso-C14)  (cytosol)
   Genes: ERR2221353.contigs.RAST.CDS.989